Oxidoreductases: acting on a sulfur group of donors (EC 1.8) in the metabolic network rhea_MYCS2 of Mycolicibacterium smegmatis (strain ATCC 700084 / mc(2)155) (Mycobacterium smegmatis)

- adenylyl-sulfate reductase (thioredoxin): [thioredoxin]-dithiol + adenosine 5'-phosphosulfate <=> [thioredoxin]-disulfide + AMP + sulfite [generic compartment 1]. Genes: MSMEG_4528. EC 1.8.4.10
